Pathway: Carbon fixation pathways in prokaryotes - Thermospira aquatica
KEGG pathway taqu00720
Organism: Thermospira aquatica (Prokaryotes > Bacteria > Spirochaetota > Thermospira)
Projected from a reference pathway through KEGG orthologs, so not all of it need apply to this organism.
Only part of this genome's gene assignments is listed here.
Class: Metabolism > Energy metabolism

Carbon fixation is an important pathway for autotrophs living in various environments. Plants and cyanobacteria fix CO2 as organic compounds using solar energy mainly by the reductive pentose phosphate cycle (also called Calvin cycle, Calvin-Benson cycle, or Calvin-Benson-Bassham cycle). There are, at least, five additional carbon fixation pathways known to exist in autotrophic bacteria and archaea, which differ in reducing compounds, energy source, and oxygen sensitivity of enzymes. (i) The reductive citric acid cycle (Arnon-Buchanan cycle) is found in microaerophiles and anaerobes, such as green sulfur bacteria. In one complete turn of this cycle, four molecules of CO2 are fixed by the enzymes that are sensitive to oxygen, resulting in the production of one molecule of oxaloacetate, which is itself an intermediate of the cycle. (ii) The reductive acetyl-CoA pathway (Wood-Ljungdahl pathway) is found in strictly anaerobic bacteria and archaea (Proteobacteria, Planctomycetes, Spirochaetes, and Euryarchaeota), some of which are methane-forming. A bifunctional enzyme, carbon monoxide dehydrogenase/acetyl-CoA synthase, catalyzes the reactions from CO2 to CO and from CO2 to a methyl group, and then to generate acetyl-CoA. (iii) The 3-hydroxypropionate bicycle is found in some green non-sulphur bacteria of the family Chloroflexaceae. In one complete turn of this bicycle, three molecules of bicarbonate are converted into one molecule of pyruvate. In addition, this bicycle provides the secondary benefit of useful intermediates for biosynthesis: acetyl-CoA, glyoxylate, and succinyl-CoA. (iv) The hydroxypropionate-hydroxybutyrate cycle is found in aerobic Crenarchaeota, Acidianus, Metallosphaera, and Sulfolobales. Some of the intermediates and the carboxylation reactions are the same as in the 3-hydroxypropionate bicycle. One complete turn of this cycle generates two molecules of acetyl-CoA, one of which is reutilized in the the cycle and the other is removed for cell material biosynthesis. (v) The dicarboxylate-hydroxybutyrate cycle was named after its intermediates: succinate (a kind of dicarboxylate) and hydroxybutyrate. This cycle has been found only in Ignicoccus hospitals, a strictly anaerobic hyperthermophilic archaea. Recent genome study suggests that this cycle may exist in Desulfurococcales (to which Ignicoccus belongs) and Thermoproteales (a taxon close to the origin of archaea). The first half of the cycle, from acetyl-CoA to succinate-CoA, corresponds to the reductive citric acid cycle and the latter half of the cycle, from succinate-CoA to two molecules of acetyl-CoA, corresponds to the hydroxypropionate-hydroxybutyrate cycle.

Phosphate acetyltransferase-acetate kinase pathway, acetyl-CoA => acetate (module M00579, complete in this genome):
(1) Acetyl-CoA <=> Acetyl phosphate. Acetyl-CoA + Orthophosphate <=> CoA + Acetyl phosphate (R00230, EC 2.3.1.8). Catalysed by phosphate acetyltransferase: pta (KDW03_01230).
(2) Acetyl phosphate <=> Acetate. ATP + Acetate <=> ADP + Acetyl phosphate (R00315, EC 2.7.2.1). Catalysed by acetate kinase: KDW03_03725.

Further reactions:
Acetyl-CoA => Malonyl-CoA. ATP + Acetyl-CoA + HCO3- <=> ADP + Orthophosphate + Malonyl-CoA (R00742, EC 6.4.1.2). Catalysed by acetyl-CoA carboxylase, biotin carboxylase subunit: accC (KDW03_11230); acetyl-CoA carboxylase carboxyl transferase subunit alpha: KDW03_11335; acetyl-CoA carboxylase carboxyl transferase subunit beta: KDW03_10690.
Fumarate <=> (S)-Malate. (S)-Malate <=> Fumarate + H2O (R01082, EC 4.2.1.2). Catalysed by fumarate hydratase subunit beta: KDW03_00820.
Acetyl-CoA => Pyruvate. 2 Reduced ferredoxin + Acetyl-CoA + CO2 + 2 H+ <=> 2 Oxidized ferredoxin + Pyruvate + CoA (R01196, EC 1.2.7.1, 1.2.7.11). Catalysed by 2-oxoglutarate/2-oxoacid ferredoxin oxidoreductase subunit alpha: KDW03_06820; 2-oxoglutarate/2-oxoacid ferredoxin oxidoreductase subunit beta: KDW03_06815; pyruvate-ferredoxin/flavodoxin oxidoreductase: nifJ (KDW03_11150).
Acetyl-CoA => Pyruvate. Pyruvate + CoA + Oxidized flavodoxin <=> Acetyl-CoA + CO2 + Reduced flavodoxin (R10866, EC 1.2.8.1). Catalysed by pyruvate-ferredoxin/flavodoxin oxidoreductase: nifJ.
Pyruvate => Phosphoenolpyruvate. ATP + Pyruvate + Orthophosphate <=> AMP + Phosphoenolpyruvate + Diphosphate (R00206, EC 2.7.9.1). Catalysed by pyruvate, orthophosphate dikinase: ppdK (KDW03_02505).
Succinyl-CoA => 2-Oxoglutarate. 2 Reduced ferredoxin + Succinyl-CoA + CO2 + 2 H+ <=> 2 Oxidized ferredoxin + 2-Oxoglutarate + CoA (R01197, EC 1.2.7.11, 1.2.7.3). Catalysed by 2-oxoglutarate/2-oxoacid ferredoxin oxidoreductase subunit alpha: KDW03_06820; 2-oxoglutarate/2-oxoacid ferredoxin oxidoreductase subunit beta: KDW03_06815; 2-oxoglutarate ferredoxin oxidoreductase subunit delta: KDW03_06825.
2-Oxoglutarate => Isocitrate. Isocitrate + NADP+ <=> 2-Oxoglutarate + CO2 + NADPH + H+ (R00267, EC 1.1.1.42). Catalysed by isocitrate dehydrogenase: icd (KDW03_02705).
Isocitrate => cis-Aconitate. Isocitrate <=> cis-Aconitate + H2O (R01900, EC 4.2.1.3). Catalysed by aconitate hydratase A / 2-methylisocitrate dehydratase: KDW03_04090.
cis-Aconitate => Citrate. Citrate <=> cis-Aconitate + H2O (R01325, EC 4.2.1.3). Catalysed by aconitate hydratase A / 2-methylisocitrate dehydratase: KDW03_04090.
10-Formyltetrahydrofolate => 5,10-Methenyltetrahydrofolate. 5,10-Methenyltetrahydrofolate + H2O <=> 10-Formyltetrahydrofolate + H+ (R01655, EC 3.5.4.9). Catalysed by methylenetetrahydrofolate dehydrogenase (NADP+) / methenyltetrahydrofolate cyclohydrolase: folD (KDW03_02285).
5,10-Methenyltetrahydrofolate => 5,10-Methylenetetrahydrofolate. 5,10-Methylenetetrahydrofolate + NADP+ <=> 5,10-Methenyltetrahydrofolate + NADPH (R01220, EC 1.5.1.5). Catalysed by methylenetetrahydrofolate dehydrogenase (NADP+) / methenyltetrahydrofolate cyclohydrolase: folD.

Modules complete in this genome:
Phosphate acetyltransferase-acetate kinase pathway, acetyl-CoA => acetate (M00579)
